EMBL GEMs Pseudomonas zeshuii KACC 15471: Valine, leucine, and isoleucine metabolism
Organism: Pseudomonas zeshuii KACC 15471
18 reactions and 15 genes.
The model file names no subsystems; reactions are grouped by the subsystem or pathway that their identifiers have in BiGG, VMH, KEGG or MetaCyc, so a group may be only a fragment of its pathway.

reaction | equation | compartment | EC | gene rule | PMID
3HBCOAHL: 3-hydroxyisobutyryl-CoA hydrolase | H2O + (S)-3-Hydroxyisobutyryl-CoA → CoA + H+ + 3-Hydroxy-2-methylpropanoate | cytosol | 3.1.2.4 | - | -
HIBDkt: 3-hydroxyisobutyrate dehydrogenase | NAD+ + 3-Hydroxy-2-methylpropanoate → H+ + NADH + (S)-Methylmalonate semialdehyde | cytosol | 1.1.1.35 | WP_010798259.1 | -
ACLS: Acetolactate synthase | H+ + 2 Pyruvate → (S)-2-Acetolactate + CO2 | cytosol | 2.2.1.6 | WP_010796848.1 and WP_010796849.1 | -
KARA1: Ketol-acid reductoisomerase (2,3-dihydroxy-3-methylbutanoate) | (R)-2,3-Dihydroxy-3-methylbutanoate + NADP+ ⇌ (S)-2-Acetolactate + H+ + NADPH | cytosol | 1.1.1.86 | WP_010796850.1 | -
ACOADH2: Acyl CoA dehydrogenase  isobutyryl CoA | O2 + 2 Isobutyryl-CoA → 2 H2O + 2 2-Methylprop-2-enoyl-CoA | cytosol | 1.3.99.2 | WP_010798342.1 or WP_073449801.1 | -
DHAD1: Dihydroxy-acid dehydratase (2,3-dihydroxy-3-methylbutanoate) | (R)-2,3-Dihydroxy-3-methylbutanoate → 3-Methyl-2-oxobutanoate + H2O | cytosol | 4.2.1.9 | WP_010795563.1 or WP_073449514.1 or WP_073450649.1 | -
IPPS: 2-isopropylmalate synthase | 3-Methyl-2-oxobutanoate + Acetyl-CoA + H2O → 3-Carboxy-3-hydroxy-4-methylpentanoate + CoA + H+ | cytosol | 2.3.3.13 | WP_010795244.1 | -
IPPMIb: 2-isopropylmalate hydratase | 2-Isopropylmaleate + H2O ⇌ 3-Carboxy-3-hydroxy-4-methylpentanoate | cytosol | 4.2.1.33 | WP_010794947.1 and WP_010794948.1 | -
VALTA: Valine transaminase | 2-Oxoglutarate + L-Valine ⇌ 3-Methyl-2-oxobutanoate + L-Glutamate | cytosol | 2.6.1.6 | WP_010797051.1 | -
ILETA: Isoleucine transaminase | 2-Oxoglutarate + L-Isoleucine ⇌ (S)-3-Methyl-2-oxopentanoate + L-Glutamate | cytosol | 2.6.1.42 | WP_010797051.1 | -
LEUTAi: Leucine transaminase (irreversible) | 4-Methyl-2-oxopentanoate + L-Glutamate → 2-Oxoglutarate + L-Leucine | cytosol | 2.6.1.67 | WP_010797051.1 | -
IPMD: 3-isopropylmalate dehydrogenase | 3-Carboxy-2-hydroxy-4-methylpentanoate + NAD+ → 3-Carboxy-4-methyl-2-oxopentanoate + H+ + NADH | cytosol | 1.1.1.85 | WP_010794945.1 | -
OMCDC: 2-Oxo-4-methyl-3-carboxypentanoate decarboxylation | 3-Carboxy-4-methyl-2-oxopentanoate + H+ → 4-Methyl-2-oxopentanoate + CO2 | cytosol | 1.1.1.85 | none (spontaneous) | -
IPPMIa: 3-isopropylmalate dehydratase | 3-Carboxy-2-hydroxy-4-methylpentanoate ⇌ 2-Isopropylmaleate + H2O | cytosol | 4.2.1.33 | WP_010794947.1 and WP_010794948.1 | -
THRD_L: L-threonine deaminase | L-Threonine → 2-Oxobutanoate + Ammonium | cytosol | 4.3.1.19 | WP_010796982.1 | -
ACHBS: 2-aceto-2-hydroxybutanoate synthase | 2-Oxobutanoate + H+ + Pyruvate → (S)-2-Aceto-2-hydroxybutanoate + CO2 | cytosol | 2.2.1.6 | WP_010796848.1 and WP_010796849.1 | -
KARA2: Ketol-acid reductoisomerase (2-Acetolactate) | (S)-2-Aceto-2-hydroxybutanoate + H+ + NADPH ⇌ (R)-2,3-Dihydroxy-3-methylpentanoate + NADP+ | cytosol | 1.1.1.86 | WP_010796850.1 | -
DHAD2: Dihydroxy-acid dehydratase (2,3-dihydroxy-3-methylpentanoate) | (R)-2,3-Dihydroxy-3-methylpentanoate → (S)-3-Methyl-2-oxopentanoate + H2O | cytosol | 4.2.1.9 | WP_010795563.1 or WP_073449514.1 or WP_073450649.1 | -

Genes: WP_010796848.1, WP_010796849.1, WP_010798342.1, WP_073449801.1, WP_010795563.1, WP_073449514.1, WP_073450649.1, WP_010798259.1, WP_010797051.1, WP_010794945.1, WP_010794947.1, WP_010794948.1, WP_010795244.1, WP_010796850.1, WP_010796982.1